Folate metabolism in Paraburkholderia fungorum
Subsystem of Paraburkholderia_fungorum_MAG_01_testmultiplegenomes (TheMEMOLab/SalmonMicrobialGenomeAtlas_SMGA), a genome-scale metabolic model of Paraburkholderia fungorum. It holds 21 reactions and 16 genes.

1. 4-amino-4-deoxychorismate synthase, EC 2.6.1.85
   chorismate + L-glutamine -> 4-amino-4-deoxychorismate + L-glutamate  (cytosol)
   Genes: Paraburkholderia_fungorum_MAG_01__testmultiplegenomes.RAST.CDS.1762 or Paraburkholderia_fungorum_MAG_01__testmultiplegenomes.RAST.CDS.1979

2. 4-aminobenzoate synthase, EC 4.1.3.38
   4-amino-4-deoxychorismate -> 4-Aminobenzoate + H+ + Pyruvate  (cytosol)
   Genes: Paraburkholderia_fungorum_MAG_01__testmultiplegenomes.RAST.CDS.1979

3. dihydropteroate synthase
   2-Amino-4-hydroxy-6-hydroxymethyl-7,8-dihydropteridine + 4-Aminobenzoate -> Dihydropteroate + H2O  (cytosol)
   Genes: Paraburkholderia_fungorum_MAG_01__testmultiplegenomes.RAST.CDS.436 or Paraburkholderia_fungorum_MAG_01__testmultiplegenomes.RAST.CDS.1975

4. dihydrofolate synthase, EC 6.3.2.12, 6.3.2.17
   ATP + Dihydropteroate + L-glutamate -> ADP + 7,8-Dihydrofolate + H+ + phosphate  (cytosol)
   Genes: Paraburkholderia_fungorum_MAG_01__testmultiplegenomes.RAST.CDS.1934 and Paraburkholderia_fungorum_MAG_01__testmultiplegenomes.RAST.CDS.1934

5. dihydrofolate reductase
   7,8-Dihydrofolate + NADP+ <-> Folate + NADPH  (cytosol)
   Genes: Paraburkholderia_fungorum_MAG_01__testmultiplegenomes.RAST.CDS.1491 or Paraburkholderia_fungorum_MAG_01__testmultiplegenomes.RAST.CDS.545

6. Dihydrofolate Reductase, EC 1.5.1.3
   7,8-Dihydrofolate + H+ + NADPH <-> NADP+ + 5,6,7,8-Tetrahydrofolate  (cytosol)
   Genes: Paraburkholderia_fungorum_MAG_01__testmultiplegenomes.RAST.CDS.1491 or Paraburkholderia_fungorum_MAG_01__testmultiplegenomes.RAST.CDS.545

7. Formate-Tetrahydrofolate Ligase
   ATP + Formate + 5,6,7,8-Tetrahydrofolate -> 10-Formyltetrahydrofolate + ADP + phosphate  (cytosol)

8. Folylpolyglutamate Synthetase (10Fthf)
   10-Formyltetrahydrofolate + ATP + 4 L-glutamate -> 10-formyltetrahydrofolate-[Glu](5) + ADP + 3 H2O + H+ + phosphate  (cytosol)
   Genes: Paraburkholderia_fungorum_MAG_01__testmultiplegenomes.RAST.CDS.1934 and Paraburkholderia_fungorum_MAG_01__testmultiplegenomes.RAST.CDS.1934

9. formyltetrahydrofolate deformylase, EC 3.5.1.10
   10-Formyltetrahydrofolate + H2O -> Formate + H+ + 5,6,7,8-Tetrahydrofolate  (cytosol)
   Genes: Paraburkholderia_fungorum_MAG_01__testmultiplegenomes.RAST.CDS.2307

10. rxn03005
   N2-Formyl-N1-(5-phospho-D-ribosyl)glycinamide + 2 H+ + 5,6,7,8-Tetrahydrofolate <-> N1-(5-Phospho-D-ribosyl)glycinamide + H2O + 5,10-Methenyltetrahydrofolate  (cytosol)
   Genes: Paraburkholderia_fungorum_MAG_01__testmultiplegenomes.RAST.CDS.655

11. aminomethyltransferase
   5-formyltetrahydrofolate(2-) + H+ <-> H2O + 5,10-Methenyltetrahydrofolate  (cytosol)
   Genes: Paraburkholderia_fungorum_MAG_01__testmultiplegenomes.RAST.CDS.331

12. dihydropteroate synthase, EC 2.5.1.15
   2-Amino-4-hydroxy-6-hydroxymethyl-7,8-dihydropteridine diphosphate + 4-Aminobenzoate -> Dihydropteroate + Diphosphate  (cytosol)
   Genes: Paraburkholderia_fungorum_MAG_01__testmultiplegenomes.RAST.CDS.436 or Paraburkholderia_fungorum_MAG_01__testmultiplegenomes.RAST.CDS.1975

13. dihydroneopterin aldolase
   Dihydroneopterin -> 2-Amino-4-hydroxy-6-hydroxymethyl-7,8-dihydropteridine + glycolaldehyde  (cytosol)
   Genes: Paraburkholderia_fungorum_MAG_01__testmultiplegenomes.RAST.CDS.1490

14. 2-amino-4-hydroxy-6-hydroxymethyldihydropteridine diphosphokinase
   2-Amino-4-hydroxy-6-hydroxymethyl-7,8-dihydropteridine + ATP -> 2-Amino-4-hydroxy-6-hydroxymethyl-7,8-dihydropteridine diphosphate + AMP + H+  (cytosol)
   Genes: Paraburkholderia_fungorum_MAG_01__testmultiplegenomes.RAST.CDS.1975

15. Dihydroneopterin triphosphate pyrophosphatase, EC 3.6.1.67
   7,8-dihydroneopterin 3-triphosphate(4-) + H2O -> Dihydroneopterin monophosphate + H+ + Diphosphate  (cytosol)
   Genes: Paraburkholderia_fungorum_MAG_01__testmultiplegenomes.RAST.CDS.1102

16. 5-Formethyltetrahydrofolate Cyclo-Ligase, EC 6.3.3.2
   5-formyltetrahydrofolate(2-) + ATP -> ADP + 5,10-Methenyltetrahydrofolate + phosphate  (cytosol)
   Genes: Paraburkholderia_fungorum_MAG_01__testmultiplegenomes.RAST.CDS.1467

17. methylenetetrahydrofolate reductase NADPH2
   5-Methyltetrahydrofolate + NADP+ <-> 2 H+ + 5,10-Methylenetetrahydrofolate + NADPH  (cytosol)
   Genes: Paraburkholderia_fungorum_MAG_01__testmultiplegenomes.RAST.CDS.1450

18. GTP 7, 8-8, 9-Dihydrolase, EC 3.5.4.16
   GTP + H2O -> Formamidopyrimidine nucleoside triphosphate  (cytosol)
   Genes: Paraburkholderia_fungorum_MAG_01__testmultiplegenomes.RAST.CDS.1876

19. Formamidopyrimidine Nucleoside Triphosphate 7, 8-8, 9-Dihydrolase, EC 3.5.4.16
   Formamidopyrimidine nucleoside triphosphate + H2O -> 2,5-Diaminopyrimidine nucleoside triphosphate + Formate + H+  (cytosol)
   Genes: Paraburkholderia_fungorum_MAG_01__testmultiplegenomes.RAST.CDS.1876

20. GTP 7, 8-8, 9-Dihydrolase, EC 3.5.4.16
   2,5-Diaminopyrimidine nucleoside triphosphate -> 2,5-Diamino-6-(5-triphosphoryl-3,4-trihydroxy-2-oxopentyl)- amino-4-oxopyrimidine  (cytosol)
   Genes: Paraburkholderia_fungorum_MAG_01__testmultiplegenomes.RAST.CDS.1876

21. 2-Amino-4-Hydroxy-6- (Erythro-1, 2, 3-Trihydroxypropyl) Dihydropteridine Triphosphate 7, 8-8, 9-Dihydrolase, EC 3.5.4.16
   7,8-dihydroneopterin 3-triphosphate(4-) + H2O -> 2,5-Diamino-6-(5-triphosphoryl-3,4-trihydroxy-2-oxopentyl)- amino-4-oxopyrimidine  (cytosol)
   Genes: Paraburkholderia_fungorum_MAG_01__testmultiplegenomes.RAST.CDS.1716 or Paraburkholderia_fungorum_MAG_01__testmultiplegenomes.RAST.CDS.1876

Genes: Paraburkholderia_fungorum_MAG_01__testmultiplegenomes.RAST.CDS.1979, Paraburkholderia_fungorum_MAG_01__testmultiplegenomes.RAST.CDS.1762, Paraburkholderia_fungorum_MAG_01__testmultiplegenomes.RAST.CDS.1491, Paraburkholderia_fungorum_MAG_01__testmultiplegenomes.RAST.CDS.545, Paraburkholderia_fungorum_MAG_01__testmultiplegenomes.RAST.CDS.1934, Paraburkholderia_fungorum_MAG_01__testmultiplegenomes.RAST.CDS.1490, Paraburkholderia_fungorum_MAG_01__testmultiplegenomes.RAST.CDS.436, Paraburkholderia_fungorum_MAG_01__testmultiplegenomes.RAST.CDS.1975, Paraburkholderia_fungorum_MAG_01__testmultiplegenomes.RAST.CDS.1102, Paraburkholderia_fungorum_MAG_01__testmultiplegenomes.RAST.CDS.331, Paraburkholderia_fungorum_MAG_01__testmultiplegenomes.RAST.CDS.1467, Paraburkholderia_fungorum_MAG_01__testmultiplegenomes.RAST.CDS.2307, Paraburkholderia_fungorum_MAG_01__testmultiplegenomes.RAST.CDS.1450, Paraburkholderia_fungorum_MAG_01__testmultiplegenomes.RAST.CDS.655, Paraburkholderia_fungorum_MAG_01__testmultiplegenomes.RAST.CDS.1876, Paraburkholderia_fungorum_MAG_01__testmultiplegenomes.RAST.CDS.1716